Pathway: Cysteine and methionine metabolism - Leucobacter muris
KEGG pathway leu00270
Organism: Leucobacter muris (Prokaryotes > Bacteria > Actinomycetota > Leucobacter)
The steps and any description are KEGG's general ones. This genome's genes are matched to them by orthology.
Only part of this genome's gene assignments is listed here.
Class: Metabolism > Amino acid metabolism

[Cysteine biosynthesis, serine => cysteine (module M00021, complete in this genome)]
1) L-Serine <=> O-Acetyl-L-serine. L-Serine + Acetyl-CoA <=> O-Acetyl-L-serine + CoA (R00586, EC 2.3.1.30). Catalysed by serine O-acetyltransferase: cysE (Leucomu_10560).
2) O-Acetyl-L-serine + Hydrogen sulfide => L-Cysteine. O-Acetyl-L-serine + Hydrogen sulfide <=> L-Cysteine + Acetate (R00897, EC 2.5.1.47). Catalysed by cysteine synthase: cysK (Leucomu_10555).

[Methionine degradation (module M00035, partly present)]
1) L-Methionine => S-Adenosyl-L-methionine. Reaction R00177.
2) S-Adenosyl-L-methionine => S-Adenosyl-L-homocysteine. S-Adenosyl-L-methionine + DNA cytosine <=> S-Adenosyl-L-homocysteine + 5-Methylcytosine in DNA (R04858, EC 2.1.1.37). Catalysed by DNA (cytosine-5)-methyltransferase 1: Leucomu_02415.
3) S-Adenosyl-L-homocysteine => L-Homocysteine. S-Adenosyl-L-homocysteine + H2O <=> Adenosine + L-Homocysteine (R00192, EC 3.13.2.1). Catalysed by adenosylhomocysteinase: Leucomu_06100.
4) L-Serine + L-Homocysteine => L-Cystathionine. Reaction R01290.

[Further reactions]
* 5'-Methylthioadenosine => 5-Methylthio-D-ribose. 5'-Methylthioadenosine + H2O <=> Adenine + 5-Methylthio-D-ribose (R01401, EC 3.2.2.9). Catalysed by adenosylhomocysteine nucleosidase: Leucomu_02030.
* S-Methyl-5-thio-D-ribose 1-phosphate <=> S-Methyl-5-thio-D-ribulose 1-phosphate (R04420, EC 5.3.1.23). Catalysed by methylthioribose-1-phosphate isomerase: mtnA (Leucomu_03235).
* S-Methyl-5-thio-D-ribulose 1-phosphate => 2,3-Diketo-5-methylthiopentyl-1-phosphate. S-Methyl-5-thio-D-ribulose 1-phosphate <=> 2,3-Diketo-5-methylthiopentyl-1-phosphate + H2O (R07392, EC 4.2.1.109). Catalysed by methylthioribulose-1-phosphate dehydratase: mtnB (Leucomu_12585).
* 2,3-Diketo-5-methylthiopentyl-1-phosphate => 1,2-Dihydroxy-5-(methylthio)pent-1-en-3-one. 2,3-Diketo-5-methylthiopentyl-1-phosphate + H2O <=> 1,2-Dihydroxy-5-(methylthio)pent-1-en-3-one + Orthophosphate (R07395, EC 3.1.3.77). Catalysed by enolase-phosphatase E1: mtnC (Leucomu_12590).
* L-Cystathionine => L-Homocysteine. L-Cystathionine + H2O <=> L-Homocysteine + Ammonia + Pyruvate (R01286, EC 4.4.1.13). Catalysed by cysteine-S-conjugate beta-lyase: Leucomu_03155, Leucomu_12515.
* S-Adenosyl-L-homocysteine => S-Ribosyl-L-homocysteine. S-Adenosyl-L-homocysteine + H2O <=> S-Ribosyl-L-homocysteine + Adenine (R00194, EC 3.2.2.9). Catalysed by adenosylhomocysteine nucleosidase: Leucomu_02030.
* 2-Oxobutanoate <=> (S)-2-Aminobutanoate. (S)-2-Aminobutanoate + 2-Oxoglutarate <=> 2-Oxobutanoate + L-Glutamate (R10991, EC 2.6.1.42). Catalysed by branched-chain amino acid aminotransferase: Leucomu_09295.
* L-Cysteine <=> Pyruvate. L-Cysteine + H2O <=> Hydrogen sulfide + Pyruvate + Ammonia (R00782, EC 4.4.1.13). Catalysed by cysteine-S-conjugate beta-lyase: Leucomu_03155, Leucomu_12515.
* 3-Sulfino-L-alanine => 3-Sulfinylpyruvate. 3-Sulfino-L-alanine + 2-Oxoglutarate <=> 3-Sulfinylpyruvate + L-Glutamate (R02619, EC 2.6.1.1). Catalysed by aspartate aminotransferase: Leucomu_01430.
* L-Cysteine <=> Mercaptopyruvate. L-Cysteine + 2-Oxoglutarate <=> Mercaptopyruvate + Glutamate (R00896, EC 2.6.1.1). Catalysed by aspartate aminotransferase: Leucomu_01430.
* L-Cysteate <=> 3-Sulfopyruvate. L-Cysteate + 2-Oxoglutarate <=> 3-Sulfopyruvate + L-Glutamate (R02433, EC 2.6.1.1). Catalysed by aspartate aminotransferase: Leucomu_01430.
* L-Cystine => Thiocysteine. L-Cystine + H2O <=> Pyruvate + Ammonia + Thiocysteine (R02408, EC 4.4.1.13). Catalysed by cysteine-S-conjugate beta-lyase: Leucomu_03155, Leucomu_12515.
* O-Phospho-L-serine <=> 3-Phosphonooxypyruvate. O-Phospho-L-serine + 2-Oxoglutarate <=> 3-Phosphonooxypyruvate + L-Glutamate (R04173, EC 2.6.1.52). Catalysed by phosphoserine aminotransferase: Leucomu_11385.
* 3-Phosphonooxypyruvate <=> 3-Phospho-D-glycerate. 3-Phospho-D-glycerate + NAD+ <=> 3-Phosphonooxypyruvate + NADH + H+ (R01513, EC 1.1.1.95). Catalysed by D-3-phosphoglycerate dehydrogenase / 2-oxoglutarate reductase: Leucomu_05115, Leucomu_14665.
* O-Phospho-L-serine => L-Cysteine. O-Phospho-L-serine + Hydrogen sulfide <=> L-Cysteine + Orthophosphate (R07274, EC 2.5.1.47). Catalysed by cysteine synthase: cysK.
* (2R)-3-Sulfolactate <=> 3-Sulfopyruvate. (2R)-3-Sulfolactate + NAD+ <=> 3-Sulfopyruvate + NADH + H+ (R07136, EC 1.1.1.37). Catalysed by malate dehydrogenase: Leucomu_05940.

[Modules complete in this genome]
* Cysteine biosynthesis, serine => cysteine (M00021)
